A KEGG organism pathway
Organism: Persicobacter psychrovividus (Prokaryotes > Bacteria > Bacteroidota > Persicobacter)
The steps and any description are KEGG's general ones. This genome's genes are matched to them by orthology.

Reaction sequence 1 (genes listed for only part of it):
1. Propanoyl-CoA => (S)-Methylmalonyl-CoA. Reaction R01859. No gene is listed for this step.
2. (S)-Methylmalonyl-CoA <=> (R)-Methylmalonyl-CoA. (R)-Methylmalonyl-CoA <=> (S)-Methylmalonyl-CoA (R02765, EC 5.1.99.1). Catalysed by methylmalonyl-CoA/ethylmalonyl-CoA epimerase: PEPS_39030.
3. (R)-Methylmalonyl-CoA <=> Succinyl-CoA (R00833, EC 5.4.99.2). Catalysed by methylmalonyl-CoA mutase: mcm3 (PEPS_38960), PEPS_38970.

Further reactions:
- (Z)-But-2-ene-1,2,3-tricarboxylate <=> (2S,3R)-3-Hydroxybutane-1,2,3-tricarboxylate. (2S,3R)-3-Hydroxybutane-1,2,3-tricarboxylate <=> (Z)-But-2-ene-1,2,3-tricarboxylate + H2O (R04425, EC 4.2.1.99). Catalysed by aconitate hydratase A / 2-methylisocitrate dehydratase: acnA (PEPS_20870).
- (2S,3R)-3-Hydroxybutane-1,2,3-tricarboxylate <=> Succinate. (2S,3R)-3-Hydroxybutane-1,2,3-tricarboxylate <=> Pyruvate + Succinate (R00409, EC 4.1.3.30). Catalysed by isocitrate/methylisocitrate lyase: aceA (PEPS_37790).
- Propanoyl-CoA <=> Propionyladenylate. Propionyladenylate + CoA <=> AMP + Propanoyl-CoA (R00926, EC 6.2.1.1). Catalysed by acetyl-CoA synthetase: acsA (PEPS_39880).
- Propionyladenylate <=> Propanoate. ATP + Propanoate <=> Diphosphate + Propionyladenylate (R01354, EC 6.2.1.1). Catalysed by acetyl-CoA synthetase: acsA.
- Propanoyl phosphate <=> Propanoyl-CoA. Propanoyl-CoA + Orthophosphate <=> Propanoyl phosphate + CoA (R00921, EC 2.3.1.8). Catalysed by phosphate acetyltransferase: PEPS_13180.
- 2-Oxobutanoate <=> Propanoyl-CoA. 2-Oxobutanoate + CoA <=> Propanoyl-CoA + Formate (R06987, EC 2.3.1.54). Catalysed by formate C-acetyltransferase: PEPS_09760.
- Enzyme N6-(dihydrolipoyl)lysine => Enzyme N6-(lipoyl)lysine. Enzyme N6-(dihydrolipoyl)lysine + NAD+ <=> Enzyme N6-(lipoyl)lysine + NADH + H+ (R07618, EC 1.8.1.4). Catalysed by dihydrolipoyl dehydrogenase: lpdA1 (PEPS_01190), lpdA2 (PEPS_23780).
- Propanoate <=> Propanoyl-CoA. Acetyl-CoA + Propanoate <=> Acetate + Propanoyl-CoA (R00928, EC 2.8.3.1). Catalysed by propionate CoA-transferase: PEPS_10160.
- Propanoate <=> Propanoyl phosphate. ATP + Propanoate <=> ADP + Propanoyl phosphate (R01353, EC 2.7.2.1). Catalysed by acetate kinase: ackA_1 (PEPS_13150), ackA_2 (PEPS_13160).
- Propenoyl-CoA => Propanoyl-CoA. Propanoyl-CoA + NADP+ <=> Propenoyl-CoA + NADPH + H+ (R00919, EC 1.3.1.-). Catalysed by acrylyl-CoA reductase (NADPH): PEPS_21200.
- Acetyl-CoA => Malonyl-CoA. ATP + Acetyl-CoA + HCO3- <=> ADP + Orthophosphate + Malonyl-CoA (R00742, EC 6.4.1.2). Catalysed by acetyl-CoA carboxylase, biotin carboxylase subunit: accC (PEPS_08670); acetyl-CoA carboxylase carboxyl transferase subunit alpha: accA (PEPS_17210); acetyl-CoA carboxylase carboxyl transferase subunit beta: accD (PEPS_24730); acetyl-CoA carboxylase biotin carboxyl carrier protein: accB (PEPS_08660).
- Succinate <=> Succinyl-CoA. ATP + Succinate + CoA <=> ADP + Orthophosphate + Succinyl-CoA (R00405, EC 6.2.1.5). Catalysed by succinyl-CoA synthetase alpha subunit: sucD (PEPS_22230); succinyl-CoA synthetase beta subunit: sucC (PEPS_08360).
- Glycerone phosphate => Methylglyoxal. Glycerone phosphate <=> Methylglyoxal + Orthophosphate (R01016, EC 4.2.3.3). Catalysed by methylglyoxal synthase: mgsA (PEPS_00100).
- Methylglyoxal => Hydroxyacetone. Methylglyoxal + NADPH + H+ <=> Hydroxyacetone + NADP+ (R02528, EC 1.1.1.-). Catalysed by NADP-dependent alcohol dehydrogenase: PEPS_39140.
- (S)-Lactaldehyde <=> Methylglyoxal. (S)-Lactaldehyde + NADP+ <=> Methylglyoxal + NADPH + H+ (R02260, EC 1.1.1.283). Catalysed by methylglyoxal/glyoxal reductase: PEPS_40800.
- (S)-Lactate <=> Lactoyl-CoA. Lactoyl-CoA + Propanoate <=> (S)-Lactate + Propanoyl-CoA (R01449, EC 2.8.3.1). Catalysed by propionate CoA-transferase: PEPS_10160.

This pathway is Propanoate metabolism - Persicobacter psychrovividus.
KEGG pathway ppsv00640
Class: Metabolism > Carbohydrate metabolism
